One subsystem of Path2Models BMID000000142200, a genome-scale metabolic model of Amphimedon queenslandica: 13 reactions and 5 genes.
The model assigns no subsystems; reactions are grouped by the KEGG pathway of their KEGG reaction, so a group may be only a fragment of its pathway. Arrows are two-way because the pipeline did not curate directions.

1. Pyridoxamine-5'-phosphate:oxygen oxidoreductase (deaminating), EC 1.4.3.5
   H2O + pyridoxamine 5'-phosphate(1-) + dioxygen ⇌ NH4(+) + pyridoxal 5'-phosphate + hydrogen peroxide  (intracellular)
   Genes: LOC100635257
   KEGG R00277

2. Pyridoxamine:oxygen oxidoreductase (deaminating), EC 1.4.3.5
   H2O + dioxygen + pyridoxaminium(1+) ⇌ NH4(+) + hydrogen peroxide + pyridoxal  (intracellular)
   Genes: LOC100635257
   KEGG R01710

3. ATP:pyridoxal 5'-phosphotransferase, EC 2.7.1.35
   H(+) + pyridoxal 5'-phosphate + ADP ⇌ ATP + pyridoxal  (intracellular)
   Genes: LOC100642002
   KEGG R00174

4. Pyridoxine:oxygen oxidoreductase (deaminating), EC 1.1.3.12, 1.4.3.5
   dioxygen + pyridoxine ⇌ hydrogen peroxide + pyridoxal  (intracellular)
   Genes: LOC100635257
   KEGG R01711

5. Pyridoxine:NADP+ 4-oxidoreductase, EC 1.1.1.65
   H(+) + pyridoxal + NADPH ⇌ pyridoxine + NADP(+)  (intracellular)
   Genes: LOC100635257
   KEGG R01708

6. ATP:pyridoxine 5'-phosphotransferase, EC 2.7.1.-, 2.7.1.35
   H(+) + pyridoxine 5'-phosphate(2-) + ADP ⇌ ATP + pyridoxine  (intracellular)
   Genes: LOC100642002
   KEGG R01909

7. pyridoxine-5'-phosphate phosphohydrolase, EC 3.1.3.74
   H2O + pyridoxine 5'-phosphate(2-) ⇌ pyridoxine + phosphate  (intracellular)
   Genes: LOC100642002
   KEGG R01911

8. pyridoxal-5'-phosphate phosphohydrolase, EC 3.1.3.74
   pyridoxal + phosphate ⇌ pyridoxal 5'-phosphate + H2O  (intracellular)
   Genes: LOC100642002
   KEGG R00173

9. Pyridoxal 5-phosphate synthase, EC 4.3.3.6
   H(+) + pyridoxal 5'-phosphate + 3 H2O + L-glutamate + phosphate ⇌ D-ribulose 5-phosphate(2-) + L-glutamine zwitterion + D-glyceraldehyde 3-phosphate  (intracellular)
   Genes: LOC100641418 or LOC100632252
   KEGG R07456

10. Pyridoxine 5-phosphate:oxygen oxidoreductase, EC 1.4.3.5
   dioxygen + pyridoxine 5'-phosphate(2-) ⇌ pyridoxal 5'-phosphate + hydrogen peroxide  (intracellular)
   Genes: LOC100635257
   KEGG R00278

11. ATP:pyridoxal 5'-phosphotransferase, EC 2.7.1.35
   H(+) + pyridoxamine 5'-phosphate(1-) + ADP ⇌ ATP + pyridoxaminium(1+)  (intracellular)
   Genes: LOC100642002
   KEGG R02493

12. pyridoxamine-5'-phosphate phosphohydrolase, EC 3.1.3.74
   H2O + pyridoxamine 5'-phosphate(1-) ⇌ pyridoxaminium(1+) + phosphate  (intracellular)
   Genes: LOC100642002
   KEGG R02494

13. O-Phospho-4-hydroxy-L-threonine:2-oxoglutarate aminotransferase, EC 2.6.1.52
   2-oxoglutarate + 4-(phosphonooxy)-L-threonine ⇌ (R)-3-hydroxy-2-oxo-4-(phosphonatoooxy)butanoate + L-glutamate  (intracellular)
   Genes: LOC100633156
   KEGG R05085

Genes: LOC100641418, LOC100632252, LOC100635257, LOC100642002, LOC100633156

Subsystem: Vitamin B6 metabolism